Fatty acid degradation - Pleomorphomonas sp. SM30
KEGG pathway pleo00071
Organism: Pleomorphomonas sp. SM30 (Prokaryotes > Bacteria > Alphaproteobacteria > Pleomorphomonas)
The steps and any description are KEGG's general ones. This genome's genes are matched to them by orthology.
Class: Metabolism > Lipid metabolism

beta-Oxidation (module M00087, partly present):
(1) Palmitoyl-CoA => trans-Hexadec-2-enoyl-CoA. Palmitoyl-CoA + FAD <=> trans-Hexadec-2-enoyl-CoA + FADH2 (R01279, EC 1.3.8.7). Catalysed by acyl-CoA dehydrogenase: ydbM (OHA_1_02541), acdA (OHA_1_04296).
(2) trans-Hexadec-2-enoyl-CoA <=> (S)-3-Hydroxyhexadecanoyl-CoA. (S)-3-Hydroxyhexadecanoyl-CoA <=> trans-Hexadec-2-enoyl-CoA + H2O (R04738, EC 4.2.1.17). Catalysed by 3-hydroxyacyl-CoA dehydrogenase / enoyl-CoA hydratase / 3-hydroxybutyryl-CoA epimerase: fadJ_1 (OHA_1_02278).
(3) (S)-3-Hydroxyhexadecanoyl-CoA <=> 3-Oxopalmitoyl-CoA. (S)-3-Hydroxyhexadecanoyl-CoA + NAD+ <=> 3-Oxopalmitoyl-CoA + NADH + H+ (R04737, EC 1.1.1.35). Catalysed by 3-hydroxyacyl-CoA dehydrogenase / enoyl-CoA hydratase / 3-hydroxybutyryl-CoA epimerase: fadJ_1; 3-hydroxyacyl-CoA dehydrogenase: fadJ_2 (OHA_1_04294).
(4) 3-Oxopalmitoyl-CoA <=> Tetradecanoyl-CoA + Acetyl-CoA. Reaction R03991. No gene is listed for this step.
(5) Tetradecanoyl-CoA => trans-Tetradec-2-enoyl-CoA. Tetradecanoyl-CoA + FAD <=> trans-Tetradec-2-enoyl-CoA + FADH2 (R03990, EC 1.3.8.7). Catalysed by acyl-CoA dehydrogenase: ydbM, acdA.
(6) trans-Tetradec-2-enoyl-CoA <=> (S)-3-Hydroxytetradecanoyl-CoA. (S)-3-Hydroxytetradecanoyl-CoA <=> trans-Tetradec-2-enoyl-CoA + H2O (R04740, EC 4.2.1.17). Catalysed by 3-hydroxyacyl-CoA dehydrogenase / enoyl-CoA hydratase / 3-hydroxybutyryl-CoA epimerase: fadJ_1.
(7) (S)-3-Hydroxytetradecanoyl-CoA <=> 3-Oxotetradecanoyl-CoA. (S)-3-Hydroxytetradecanoyl-CoA + NAD+ <=> 3-Oxotetradecanoyl-CoA + NADH (R04739, EC 1.1.1.35). Catalysed by 3-hydroxyacyl-CoA dehydrogenase / enoyl-CoA hydratase / 3-hydroxybutyryl-CoA epimerase: fadJ_1; 3-hydroxyacyl-CoA dehydrogenase: fadJ_2.
(8) 3-Oxotetradecanoyl-CoA <=> Lauroyl-CoA + Acetyl-CoA. Reaction R03858. No gene is listed for this step.
(9) Lauroyl-CoA => 2-trans-Dodecenoyl-CoA. Lauroyl-CoA + FAD <=> 2-trans-Dodecenoyl-CoA + FADH2 (R03857, EC 1.3.8.7). Catalysed by acyl-CoA dehydrogenase: ydbM, acdA.
(10) 2-trans-Dodecenoyl-CoA <=> (S)-3-Hydroxydodecanoyl-CoA. (S)-3-Hydroxydodecanoyl-CoA <=> 2-trans-Dodecenoyl-CoA + H2O (R04170, EC 4.2.1.17). Catalysed by 3-hydroxyacyl-CoA dehydrogenase / enoyl-CoA hydratase / 3-hydroxybutyryl-CoA epimerase: fadJ_1.
(11) (S)-3-Hydroxydodecanoyl-CoA <=> 3-Oxododecanoyl-CoA. (S)-3-Hydroxydodecanoyl-CoA + NAD+ <=> 3-Oxododecanoyl-CoA + NADH + H+ (R04741, EC 1.1.1.35). Catalysed by 3-hydroxyacyl-CoA dehydrogenase / enoyl-CoA hydratase / 3-hydroxybutyryl-CoA epimerase: fadJ_1; 3-hydroxyacyl-CoA dehydrogenase: fadJ_2.
(12) 3-Oxododecanoyl-CoA <=> Decanoyl-CoA + Acetyl-CoA. Reaction R04742. No gene is listed for this step.
(13) Decanoyl-CoA => trans-Dec-2-enoyl-CoA. Decanoyl-CoA + FAD <=> trans-Dec-2-enoyl-CoA + FADH2 (R04754, EC 1.3.8.7). Catalysed by acyl-CoA dehydrogenase: ydbM, acdA.
(14) trans-Dec-2-enoyl-CoA <=> (S)-Hydroxydecanoyl-CoA. (S)-Hydroxydecanoyl-CoA <=> trans-Dec-2-enoyl-CoA + H2O (R04744, EC 4.2.1.17). Catalysed by 3-hydroxyacyl-CoA dehydrogenase / enoyl-CoA hydratase / 3-hydroxybutyryl-CoA epimerase: fadJ_1.
(15) (S)-Hydroxydecanoyl-CoA <=> 3-Oxodecanoyl-CoA. (S)-Hydroxydecanoyl-CoA + NAD+ <=> 3-Oxodecanoyl-CoA + NADH + H+ (R04743, EC 1.1.1.35). Catalysed by 3-hydroxyacyl-CoA dehydrogenase: fadJ_2.
(16) 3-Oxodecanoyl-CoA <=> Octanoyl-CoA + Acetyl-CoA. Reaction R03778. No gene is listed for this step.
(17) Octanoyl-CoA => trans-Oct-2-enoyl-CoA. Octanoyl-CoA + FAD <=> trans-Oct-2-enoyl-CoA + FADH2 (R03777, EC 1.3.8.7). Catalysed by acyl-CoA dehydrogenase: ydbM, acdA.
(18) trans-Oct-2-enoyl-CoA <=> (S)-3-Hydroxyoctanoyl-CoA. (S)-3-Hydroxyoctanoyl-CoA <=> trans-Oct-2-enoyl-CoA + H2O (R04746, EC 4.2.1.17). Catalysed by 3-hydroxyacyl-CoA dehydrogenase / enoyl-CoA hydratase / 3-hydroxybutyryl-CoA epimerase: fadJ_1.
(19) (S)-3-Hydroxyoctanoyl-CoA <=> 3-Oxooctanoyl-CoA. (S)-3-Hydroxyoctanoyl-CoA + NAD+ <=> 3-Oxooctanoyl-CoA + NADH + H+ (R04745, EC 1.1.1.35). Catalysed by 3-hydroxyacyl-CoA dehydrogenase / enoyl-CoA hydratase / 3-hydroxybutyryl-CoA epimerase: fadJ_1; 3-hydroxyacyl-CoA dehydrogenase: fadJ_2.
(20) 3-Oxooctanoyl-CoA <=> Hexanoyl-CoA + Acetyl-CoA. Reaction R04747. No gene is listed for this step.
(21) Hexanoyl-CoA => trans-Hex-2-enoyl-CoA. Hexanoyl-CoA + FAD <=> trans-Hex-2-enoyl-CoA + FADH2 (R04751, EC 1.3.8.7). Catalysed by acyl-CoA dehydrogenase: ydbM, acdA.
(22) trans-Hex-2-enoyl-CoA <=> (S)-Hydroxyhexanoyl-CoA. (S)-Hydroxyhexanoyl-CoA <=> trans-Hex-2-enoyl-CoA + H2O (R04749, EC 4.2.1.17). Catalysed by 3-hydroxyacyl-CoA dehydrogenase / enoyl-CoA hydratase / 3-hydroxybutyryl-CoA epimerase: fadJ_1.
(23) (S)-Hydroxyhexanoyl-CoA <=> 3-Oxohexanoyl-CoA. (S)-Hydroxyhexanoyl-CoA + NAD+ <=> 3-Oxohexanoyl-CoA + NADH + H+ (R04748, EC 1.1.1.35). Catalysed by 3-hydroxyacyl-CoA dehydrogenase / enoyl-CoA hydratase / 3-hydroxybutyryl-CoA epimerase: fadJ_1; 3-hydroxyacyl-CoA dehydrogenase: fadJ_2.
(24) 3-Oxohexanoyl-CoA <=> Butanoyl-CoA + Acetyl-CoA. Acetyl-CoA + Butanoyl-CoA <=> CoA + 3-Oxohexanoyl-CoA (R01177, EC 2.3.1.9). Catalysed by acetyl-CoA C-acetyltransferase: fadA (OHA_1_02279), phaA (OHA_1_02766).
(25) Butanoyl-CoA => Crotonoyl-CoA. Butanoyl-CoA + FAD <=> FADH2 + Crotonoyl-CoA (R01175, EC 1.3.8.7). Catalysed by acyl-CoA dehydrogenase: ydbM, acdA.
(26) Crotonoyl-CoA <=> (S)-3-Hydroxybutanoyl-CoA. (S)-3-Hydroxybutanoyl-CoA <=> Crotonoyl-CoA + H2O (R03026, EC 4.2.1.17). Catalysed by 3-hydroxyacyl-CoA dehydrogenase / enoyl-CoA hydratase / 3-hydroxybutyryl-CoA epimerase: fadJ_1.
(27) (S)-3-Hydroxybutanoyl-CoA <=> Acetoacetyl-CoA. (S)-3-Hydroxybutanoyl-CoA + NAD+ <=> Acetoacetyl-CoA + NADH + H+ (R01975, EC 1.1.1.35). Catalysed by 3-hydroxyacyl-CoA dehydrogenase / enoyl-CoA hydratase / 3-hydroxybutyryl-CoA epimerase: fadJ_1; 3-hydroxyacyl-CoA dehydrogenase: fadJ_2.
(28) Acetoacetyl-CoA <=> Acetyl-CoA. 2 Acetyl-CoA <=> CoA + Acetoacetyl-CoA (R00238, EC 2.3.1.9). Catalysed by acetyl-CoA C-acetyltransferase: fadA, phaA.

Further reactions:
* Hexadecanoic acid <=> Palmitoyl-CoA. ATP + Hexadecanoic acid + CoA <=> AMP + Palmitoyl-CoA + Diphosphate (R01280, EC 6.2.1.3). Catalysed by long-chain-fatty-acid---CoA ligase: pvdL (OHA_1_01336).
* (S)-3-Hydroxybutanoyl-CoA <=> (R)-3-Hydroxybutanoyl-CoA (R03276, EC 5.1.2.3). Catalysed by 3-hydroxyacyl-CoA dehydrogenase / enoyl-CoA hydratase / 3-hydroxybutyryl-CoA epimerase: fadJ_1.
* Acyl-carrier protein + Long-chain fatty acid <=> Long-chain acyl-[acyl-carrier protein]. ATP + Long-chain fatty acid + Acyl-carrier protein <=> AMP + Diphosphate + Long-chain acyl-[acyl-carrier protein] (R01406, EC 6.2.1.20). Catalysed by acyl-[acyl-carrier-protein]-phospholipid O-acyltransferase / long-chain-fatty-acid--[acyl-carrier-protein] ligase: aas (OHA_1_00073).
* Glutaryl-CoA => Crotonoyl-CoA. Glutaryl-CoA + FAD <=> FADH2 + Crotonoyl-CoA + CO2 (R02487, EC 1.3.8.6). Catalysed by glutaryl-CoA dehydrogenase: mmgC_1 (OHA_1_00685).
* Primary alcohol <=> Aldehyde. Primary alcohol + NAD+ <=> Aldehyde + NADH + H+ (R00623, EC 1.1.1.1). Catalysed by alcohol dehydrogenase, propanol-preferring: adhC (OHA_1_03357).
* Aldehyde <=> Fatty acid. Aldehyde + NAD+ + H2O <=> Fatty acid + NADH + H+ (R00631, EC 1.2.1.3). Catalysed by aldehyde dehydrogenase (NAD+): ald_3 (OHA_1_02406), ald_1 (OHA_1_01092).
* Oxidized rubredoxin => Reduced rubredoxin. 2 Reduced rubredoxin + NAD+ + H+ <=> 2 Oxidized rubredoxin + NADH (R02000, EC 1.18.1.3). Catalysed by 3-phenylpropionate/trans-cinnamate dioxygenase ferredoxin reductase component: hcaD2 (OHA_2_00071).

Modules complete in this genome:
* beta-Oxidation, acyl-CoA synthesis (M00086)
